Clusters of the STRING functional association network
Organism: Alteromonas macleodii

Mixed, incl. DNA integration, and Helix-turn-helix XRE-family like proteins: AMN10865.1, AMN13746.1, AMN10885.1, AMN11259.1, AMN11260.1, AMN11261.1, AMN11262.1, AMN13788.1, AMN11441.1, AMN11442.1, AMN11668.1, AMN11670.1, AMN11671.1, AMN11989.1, AMN12254.1, AMN12384.1, fpr, AMN13025.1, AMN13026.1, AMN13027.1, AMN13028.1, AMN13506.1, AMN13507.1, AMN13508.1
Mixed, incl. Resolvase, N terminal domain, and HNH nuclease: AMN11259.1, AMN11260.1, AMN11261.1, AMN11262.1, AMN11668.1, AMN11670.1, AMN11671.1, AMN12254.1, AMN12384.1, fpr, AMN13506.1, AMN13507.1, AMN13508.1
Resolvase, N terminal domain, and HNH nuclease: AMN11259.1, AMN12254.1, AMN13506.1, AMN13507.1, AMN13508.1
Mixed, incl. Protein hydroxylation, and ferredoxin-NADP+ reductase activity: AMN11668.1, AMN11670.1, AMN11671.1, AMN12384.1, fpr
Mixed, incl. Helix-turn-helix XRE-family like proteins, and Cell-cell adhesion: AMN10865.1, AMN13746.1, AMN10885.1, AMN13788.1, AMN11441.1, AMN11442.1, AMN11989.1, AMN13025.1, AMN13026.1, AMN13027.1, AMN13028.1
Mixed, incl. Cell-cell adhesion, and Flavodoxin, long chain: AMN10865.1, AMN11989.1, AMN13025.1, AMN13026.1, AMN13027.1, AMN13028.1
Helix-turn-helix XRE-family like proteins, and DNA integration: AMN13746.1, AMN10885.1, AMN13788.1, AMN11441.1, AMN11442.1
Mostly uncharacterized, incl. Hydrocarbon metabolic process, and Exopolysaccharide synthesis, ExoD: AMN11691.1, AMN11692.1, AMN11982.1, AMN13091.1, AMN13092.1, AMN13093.1, AMN13094.1, AMN13935.1, AMN13450.1, AMN13451.1, AMN13452.1
Mixed, incl. Hydrocarbon metabolic process, and Exopolysaccharide synthesis, ExoD: AMN11691.1, AMN11692.1, AMN13091.1, AMN13092.1, AMN13093.1, AMN13094.1
Mixed, incl. RmuC family, and SOS response: AMN11447.1, AMN13789.1, AMN11448.1, AMN11449.1, AMN11450.1
Mostly uncharacterized, incl. Metalloprotease, and Putative beta-barrel porin 2: AMN10411.1, AMN10412.1, AMN10413.1, AMN10414.1, AMN10584.1, sodN, AMN10586.1, AMN10587.1, AMN11219.1, AMN11220.1, AMN12229.1, AMN13842.1, AMN12232.1, AMN13048.1, AMN13049.1, AMN13445.1, AMN13446.1, AMN13447.1
Mostly uncharacterized, incl. Armadillo-type fold, and Glutamine amidotransferases class-II: AMN10584.1, sodN, AMN10586.1, AMN10587.1, AMN11219.1, AMN11220.1, AMN12229.1, AMN13842.1, AMN12232.1, AMN13048.1, AMN13049.1
Mixed, incl. Armadillo-type fold, and TerB-like: AMN11219.1, AMN11220.1, AMN12229.1, AMN13842.1, AMN12232.1
Mixed, incl. Vitamin B6 metabolism, and RelA/SpoT: apaG, ksgA, pdxA, surA, AMN10732.1, xerD, recJ, AMN10735.1, pdxJ, rumA, relA, mazG, AMN10742.1, AMN11630.1, pdxH, AMN13626.1
Mixed, incl. RelA/SpoT, and DHHA1 domain: recJ, AMN10735.1, rumA, relA, mazG, AMN10742.1, AMN13626.1
Mixed, incl. Protein of unknown function DUF6482, and Phospholipid binding: AMN12357.1, AMN12359.1, AMN12360.1, AMN12361.1, AMN12362.1
Mixed, incl. N-terminal protein amino acid acetylation, and SpoU rRNA Methylase family: AMN10474.1, trmL, AMN10482.1, AMN10483.1, AMN11112.1, rimI, AMN11114.1, AMN13758.1
Mixed, incl. DNA strand exchange activity, and Primosome complex: AMN10343.1, AMN10344.1, AMN10889.1, AMN10890.1, AMN11433.1, AMN11434.1, AMN11435.1, AMN11793.1, AMN11794.1, AMN11795.1, AMN11796.1, AMN11797.1, AMN11798.1, AMN11799.1, AMN11800.1, AMN11801.1, AMN11802.1, AMN11803.1, AMN11804.1, AMN11805.1, AMN11806.1, AMN11807.1, AMN11808.1, AMN11809.1, AMN12200.1, AMN12201.1, AMN12649.1, AMN12650.1, AMN12651.1, AMN12652.1, AMN12769.1, AMN12996.1, AMN12997.1, AMN13150.1, AMN13151.1, AMN13152.1, AMN13153.1, AMN13154.1, AMN13155.1
DNA strand exchange activity, and Primosome complex: AMN10343.1, AMN10344.1, AMN10889.1, AMN10890.1, AMN11433.1, AMN11434.1, AMN11435.1, AMN11804.1, AMN11805.1, AMN11806.1, AMN11807.1, AMN11808.1, AMN11809.1, AMN12200.1, AMN12201.1, AMN13150.1, AMN13151.1, AMN13152.1, AMN13153.1, AMN13154.1, AMN13155.1
DNA strand exchange activity, and Primosome complex: AMN10343.1, AMN10344.1, AMN10889.1, AMN10890.1, AMN11433.1, AMN11434.1, AMN11435.1, AMN11808.1, AMN11809.1, AMN12200.1, AMN12201.1
DNA strand exchange activity, and Primosome complex: AMN10343.1, AMN10344.1, AMN11808.1, AMN11809.1, AMN12200.1, AMN12201.1
Mixed, incl. DDE transposase retroviral integrase sub-family, and Patatin-like phospholipase: AMN13150.1, AMN13151.1, AMN13152.1, AMN13153.1, AMN13154.1, AMN13155.1
Mostly uncharacterized, incl. MFS_1 like family, and Adenylate kinase activity: AMN11793.1, AMN11794.1, AMN11795.1, AMN11796.1, AMN11797.1, AMN11798.1, AMN11799.1, AMN11800.1, AMN11801.1, AMN11802.1, AMN11803.1, AMN12649.1, AMN12650.1, AMN12651.1, AMN12652.1, AMN12769.1, AMN12996.1, AMN12997.1
MAPEG family, and Transmembrane helix: AMN11798.1, AMN11799.1, AMN11800.1, AMN11801.1, AMN11802.1, AMN11803.1
Mixed, incl. Uracil-DNA glycosylase-like, and Beta-lactamase: AMN11797.1, AMN12651.1, AMN12769.1, AMN12996.1, AMN12997.1
Mostly uncharacterized, incl. Acetyltransferase (GNAT) domain, and Low molecular weight phosphatase family: AMN10546.1, AMN10547.1, AMN13710.1, AMN10548.1, AMN10549.1, AMN13711.1, AMN10550.1, AMN10551.1, AMN10552.1, AMN10553.1, AMN10554.1, AMN10566.1, AMN13712.1, AMN10567.1, AMN10568.1, AMN10569.1, AMN10570.1, AMN10571.1, AMN10572.1, AMN10573.1, AMN10574.1, AMN12049.1, AMN12050.1, AMN12051.1, AMN12052.1
Mixed, incl. Low molecular weight phosphatase family, and Integrase activity: AMN10566.1, AMN13712.1, AMN10567.1, AMN10568.1, AMN10569.1, AMN10570.1, AMN10571.1, AMN10572.1, AMN10573.1, AMN10574.1
Mixed, incl. Integrase activity: AMN10570.1, AMN10571.1, AMN10572.1, AMN10573.1, AMN10574.1
Mixed, incl. Low molecular weight phosphatase family: AMN10566.1, AMN13712.1, AMN10567.1, AMN10568.1, AMN10569.1
Mixed, incl. Acetyltransferase (GNAT) domain, and Negative regulation of catalytic activity: AMN10546.1, AMN10547.1, AMN13710.1, AMN10548.1, AMN10549.1, AMN13711.1, AMN10550.1, AMN10551.1, AMN10552.1, AMN10553.1, AMN10554.1
Mixed, incl. Acetyltransferase (GNAT) domain: AMN10546.1, AMN10547.1, AMN13710.1, AMN10548.1, AMN10549.1, AMN13711.1
Mixed, incl. Negative regulation of catalytic activity: AMN10550.1, AMN10551.1, AMN10552.1, AMN10553.1, AMN10554.1
RNA-directed DNA polymerase activity, and HNH nuclease: AMN10497.1, AMN10784.1, AMN10903.1, AMN11280.1, AMN11724.1, AMN11725.1, AMN11785.1, AMN11786.1, AMN11787.1, AMN11788.1, AMN11789.1, AMN11790.1, AMN11846.1, AMN11847.1, AMN12417.1, AMN13501.1, AMN13504.1, AMN13505.1, AMN13517.1, AMN13518.1, AMN13540.1, AMN13662.1
RNA-directed DNA polymerase activity: AMN10497.1, AMN10784.1, AMN10903.1, AMN11280.1, AMN11724.1, AMN11725.1, AMN11789.1, AMN11790.1, AMN12417.1, AMN13501.1, AMN13504.1, AMN13505.1, AMN13517.1, AMN13518.1, AMN13540.1, AMN13662.1
RNA-directed DNA polymerase activity: AMN10497.1, AMN10784.1, AMN10903.1, AMN11280.1, AMN12417.1, AMN13501.1, AMN13504.1, AMN13505.1, AMN13540.1, AMN13662.1
RNA-directed DNA polymerase activity: AMN10784.1, AMN12417.1, AMN13504.1, AMN13505.1, AMN13662.1
Mixed, incl. DNA integration, and SurA N-terminal domain: apaG, ksgA, pdxA, surA, AMN10732.1, xerD
Mixed, incl. Pfam phage integrase family, and DNA integration: AMN11458.1, AMN11459.1, AMN11460.1, AMN11461.1, AMN11462.1
Histone-like DNA-binding protein, and mRNA binding: csrA, ihfA, ihfB, hupB, AMN12653.1, AMN12654.1
Mostly uncharacterized, incl. Protease binding, and NUDIX domain: rsmC, trmB, AMN10323.1, mutY, AMN10325.1, sspA, sspB, rnt, AMN11598.1, AMN11729.1, hflD, mnmA, AMN12269.1, lpxH, AMN12271.1, yqiK, pcnB
